MapMan bin: Protein biosynthesis > ribosome biogenesis > large ribosomal subunit (LSU) > LSU proteome > component RPL19
Species: Dioscorea dumetorum
Database: MapMan bin assignment (PLAZA 5.0)
Identifier: 17.1.2.1.20
Parent bin: Protein biosynthesis > ribosome biogenesis > large ribosomal subunit (LSU) > LSU proteome

Genes assigned to this bin (5):
DDU240G0014 DDU241G0019 DDU256G0209 DDU272G0198 DDU479G0065
